Tetrahydrobiopterin biosynthesis in Serinus canaria

Class: Cofactor biosynthesis. Proteins placed by automatic annotation (unreviewed entries).

Other members. Genes: PTS (A0A8C9UBP3)
